Organism: Chlamydomonas reinhardtii
Source: ChlamyCyc 9.0 (computationally predicted pathway/genome database)

Reaction steps:
1. H2O + D-myo-inositol (1,4,5)-trisphosphate => D-myo-inositol (1,4)-bisphosphate + phosphate (EC 3.1.3.56)
   enzyme: Ins(1,4,5)P3 5-phosphatase, encoded by Cre11.g467546; evidence: computational
2. D-myo-inositol (1,4)-bisphosphate + H2O => phosphate + 1D-myo-inositol 4-monophosphate (EC 3.1.3.57)
   enzyme: inositol 1,4-bisphosphate 1-phosphatase, encoded by Cre01.g030250; evidence: computational
3. 1D-myo-inositol 4-monophosphate + H2O => myo-inositol + phosphate (EC 3.1.3.25)
   no enzyme is linked to this step in the database

Genes (2): Cre11.g467546, Cre01.g030250

This is the pathway D-myo-inositol (1,4,5)-trisphosphate degradation

Identifier: PWY-6363
Pathway class: Cyclitol Degradation
Linked pathways: myo-inositol -> 3-phosphoinositide biosynthesis -> D-myo-inositol (1,4,5)-trisphosphate biosynthesis; D-myo-inositol (1,4,5)-trisphosphate -> D-myo-inositol (1,4,5)-trisphosphate biosynthesis
Evidence: computational

Summary:
Supporting evidence for this pathway in Chlamydomonas reinhardtii: This pathway is on the list of Accept-If-Predicted Pathways (AIPP) generated for the COMET project, which includes pathways that are present widely throughout the plant kingdom. The AIPP list contains pathways that are automatically accepted if they are predicted for any plant species database. However, AIPP pathways are not automatically imported into databases if they are not predicted by the Pathologic program.

Summary from MetaCyc:

D-myo-inositol (1,4,5)-trisphosphate is a secondary messenger molecule used in signal transduction and lipid signaling in eukaryotic cells. It mediates the biological response of a large number of hormones and neurotransmitters in target cells by regulating calcium release from intracellular stores. D-myo-inositol (1,4,5)-trisphosphate is synthesized by hydrolysis of phosphatidylinositol 4,5-bisphosphate (PIP2), a phospholipid that is located in the plasma membrane, by the action of phospholipase C, as described in D-myo-inositol (1,4,5)-trisphosphate biosynthesis.

Once formed, the levels of D-myo-inositol (1,4,5)-trisphosphate are tightly regulated by two mechanisms.

In the first mechanism, which is described in this pathway, the compound is dephosphorylated in three successive steps, via D-myo-inositol (1,4)-bisphosphate and 1D-myo-inositol 4-monophosphate [PMID 6285891, 6095097], providing myo-inositol that can be recycled to the plasma membrane as posphatidylinositol.

In the second mechanism, D-myo-inositol (1,4,5)-trisphosphate is phosphorylated further to generate additional phosphoinositol compounds, many of which play key roles in various cellular processes (see D-myo-inositol (1,3,4)-trisphosphate biosynthesis).
